1-deoxy-D-xylulose 5-phosphate biosynthesis in Sphaerisporangium rubeum

Class: Metabolic intermediate biosynthesis. Proteins placed by automatic annotation (unreviewed entries).

Sub-pathway: 1-deoxy-D-xylulose 5-phosphate from D-glyceraldehyde 3-phosphate and pyruvate
Step 1 of 1: 1-deoxy-D-xylulose-5-phosphate synthase (EC 2.2.1.7). Genes: dxs (BJ992_002243, A0A7X0IFN9), dxs (BJ992_004355, A0A7X0IHT2), dxs (BJ992_006187, A0A7X0IKA2)
  D-glyceraldehyde 3-phosphate + pyruvate + H(+) = 1-deoxy-D-xylulose 5-phosphate + CO2 [RHEA:12605]
